A KEGG organism pathway
Organism: Aromatoleum aromaticum (Prokaryotes > Bacteria > Betaproteobacteria > Aromatoleum)
Genes are placed on KEGG's reference pathway by orthology. The organism may not use every step.

[Reaction sequence 1]
1. D-Glucose 1-phosphate => ADP-glucose. ATP + D-Glucose 1-phosphate <=> Diphosphate + ADP-glucose (R00948, EC 2.7.7.27). Catalysed by glucose-1-phosphate adenylyltransferase: glgC (ebA6921).
2. ADP-glucose => Amylose. ADP-glucose + Amylose <=> ADP + Amylose (R02421, EC 2.4.1.21). Catalysed by starch synthase: glgA (ebA6917).
3. Amylose <=> Starch (R02110, EC 2.4.1.18). Catalysed by 1,4-alpha-glucan branching enzyme: glgB (ebA7003).
4. Starch => Maltodextrin. Starch + n H2O <=> (n+1) Maltodextrin (R11261, EC 3.2.1.68). Catalysed by isoamylase: glgX (ebA6923).
5. Maltodextrin <=> 1-alpha-D-[(1->4)-alpha-D-Glucosyl](n-1)-alpha-D-glucopyranoside (R01824, EC 5.4.99.15). Catalysed by (1->4)-alpha-D-glucan 1-alpha-D-glucosylmutase: treY (ebA6918).
6. 1-alpha-D-[(1->4)-alpha-D-Glucosyl](n-1)-alpha-D-glucopyranoside => alpha,alpha-Trehalose. 1-alpha-D-[(1->4)-alpha-D-Glucosyl](n-1)-alpha-D-glucopyranoside + H2O <=> alpha,alpha-Trehalose + Maltodextrin (R11256, EC 3.2.1.141). Catalysed by maltooligosyltrehalose trehalohydrolase: ebA6920.

[Reaction sequence 2]
1. Starch => D-Glucose 1-phosphate. Starch + Orthophosphate <=> Amylose + D-Glucose 1-phosphate (R02111, EC 2.4.1.1). Catalysed by glycogen phosphorylase: ebA6232; 4-alpha-glucanotransferase: treY.
2. D-Glucose 1-phosphate <=> D-Glucose 6-phosphate (R08639, EC 5.4.2.2). Catalysed by phosphomannomutase / phosphoglucomutase: ebA996.

[Further reactions]
- D-Glucose 1-phosphate => UDP-glucose. UTP + D-Glucose 1-phosphate <=> Diphosphate + UDP-glucose (R00289, EC 2.7.7.9). Catalysed by UTP--glucose-1-phosphate uridylyltransferase: epsT (ebA6378).
- D-Glucose => D-Glucose 6-phosphate. ATP + D-Glucose <=> ADP + D-Glucose 6-phosphate (R00299, EC 2.7.1.2). Catalysed by glucokinase: glk (ebA584).
- D-Glucose 6-phosphate <=> D-Fructose 6-phosphate (R00771, EC 5.3.1.9). Catalysed by glucose-6-phosphate isomerase: pgi (ebA5208).
- alpha-Maltose 1-phosphate => Amylose. alpha-Maltose 1-phosphate + Amylose(n) <=> Orthophosphate + Amylose(n+2) (R09994, EC 2.4.99.16). Catalysed by starch synthase (maltosyl-transferring): ebA7002.
- Starch <=> Dextrin + Maltose (R02112, EC 3.2.1.1). Catalysed by maltose alpha-D-glucosyltransferase / alpha-amylase: ebA7001.
- Maltose => D-Glucose. Maltose + H2O <=> 2 D-Glucose (R00028, EC 3.2.1.20). Catalysed by alpha-glucosidase: ebA583.
- Maltose <=> alpha,alpha-Trehalose (R01557, EC 5.4.99.16). Catalysed by maltose alpha-D-glucosyltransferase / alpha-amylase: ebA7001.
- Maltose => D-Glucose + Amylose. Amylose + n D-Glucose <=> n Maltose (R05196, EC 2.4.1.25). Catalysed by 4-alpha-glucanotransferase: treY.
- Maltodextrin => Maltose. Maltodextrin + H2O <=> Maltose (R11262, EC 3.2.1.1). Catalysed by maltose alpha-D-glucosyltransferase / alpha-amylase: ebA7001.
- Sucrose => D-Glucose + D-Fructose. Sucrose + H2O <=> D-Fructose + D-Glucose (R00801, EC 3.2.1.20). Catalysed by alpha-glucosidase: ebA583.

This pathway is Starch and sucrose metabolism - Aromatoleum aromaticum.
KEGG pathway eba00500
Class: Metabolism > Carbohydrate metabolism

[Modules complete in this genome]
- Trehalose biosynthesis, D-glucose-1P => trehalose (M00565)
- Glycogen biosynthesis, glucose-1P => glycogen/starch (M00854)
